Glycosaminoglycan biosynthesis - keratan sulfate - Psittacula echo (Mauritius parakeet)
KEGG pathway pech00533
Organism: Psittacula echo (Mauritius parakeet) (Eukaryotes > Animals > Birds > Psittaciformes)
Genes are placed on KEGG's reference pathway by orthology. The organism may not use every step.
Only part of this genome's gene assignments is listed here.
Class: Metabolism > Glycan biosynthesis and metabolism

Keratan sulfate (KS) is a glycosaminoglycan with the basic disaccharide unit of N-acetyllactosamine, Gal(b1-4)GlcNAc(b1-3), with sulfate esters at C-6 of GlcNAc and Gal residues. There are two types of KS distinguished by the protein linkage: type I for N-linked via the N-glycan core structure and type II for O-linked via the O-glycan core 2 structure.

Genes:
- ST3GAL3 (308224315): N-acetyllactosaminide alpha-2,3-sialyltransferase (sialyltransferase 6) [K00781; EC 2.4.3.6]
- B4GALT1 (308232524): beta-1,4-galactosyltransferase 1 [K07966; EC 2.4.1.22, 2.4.1.90, 2.4.1.38, 2.4.1.-]
